2382163.3 (emmamglass/ProbioticsAndWomensHealth): Fructose and mannose metabolism
Organism: Streptococcus koreensis
8 reactions and 18 genes.
The model file names no subsystems; reactions are grouped by the subsystem or pathway that their identifiers have in BiGG, VMH, KEGG or MetaCyc, so a group may be only a fragment of its pathway.
Identifiers like ssa:SSA_0222 are KEGG genes, often of other species, which seem to stand in for this genome's matching genes.

reaction | equation | compartment | EC | gene rule | PMID
rxn06348_c: Protein-N(pai)-phosphohistidine:sugar N(pai)-phosphotransferase | D-Fructose + Protein N-pros-phosphohistidine <-> D-fructose-1-phosphate + Protein histidine | cytosol | 2.7.1.69 | ssa:SSA_0222 or ski:D7D50_07650 | -
rxn30019_c: Fructose-1-Phosphate Kinase | ATP + D-fructose-1-phosphate <-> D-fructose-1,6-bisphosphate + ADP + H+ | cytosol | 2.7.1.56 | ski:D7D50_07645 | -
rxn38459_c: D-Fructose 1-phosphate D-glyceraldehyde-3-phosphate-lyase | D-fructose-1-phosphate <-> D-Glyceraldehyde + Glycerone-phosphate | cytosol | 4.1.2.13 | sig:N596_08990 | -
rxn06224_c: Protein-N(pai)-phosphohistidine:sugar N(pai)-phosphotransferase | D-Mannitol + Protein N-pros-phosphohistidine <-> 1-O-phosphonato-D-mannitol + Protein histidine | cytosol | 2.7.1.69 | dat:HRM2_08670 | -
rxn15351_c: Protein-N(pai)-phosphohistidine:sugar N(pai)-phosphotransferase | beta-D-Mannose + Protein N-pros-phosphohistidine <-> D-mannose-6-phosphate + Protein histidine | cytosol | 2.7.1.69 | sip:N597_09465 or ski:D7D50_00805 or ski:D7D50_01910 or sig:N596_07590 or sig:N596_07585 or slq:M495_21515 or lpq:AF91_15385 or sig:N596_09390 or sig:N596_09385 or srq:SR187_2200 | -
rxn32684_c: D-mannose-6-phosphate aldose-ketose-isomerase | D-mannose-6-phosphate <-> 6-O-phosphonato-beta-D-fructofuranose | cytosol | 5.3.1.8 | sip:N597_07255 | -
rxn32658_c: ATP:D-fructose 6-phosphotransferase | ATP + D-Fructose <-> ADP + H+ + 6-O-phosphonato-beta-D-fructofuranose | cytosol | 2.7.1.1, 2.7.1.4 | ski:D7D50_05210 | -
rxn33633_c: Mannose-1-Phosphate Guanylyltransferase | D-Mannose1-phosphate + GTP -> PPi + GDP-mannose | cytosol | 2.7.7.13 | ful:C4N20_04100 | -

Genes: ssa:SSA_0222, ski:D7D50_07650, dat:HRM2_08670, ski:D7D50_07645, sip:N597_09465, ski:D7D50_00805, ski:D7D50_01910, sig:N596_07590, sig:N596_07585, slq:M495_21515, lpq:AF91_15385, sig:N596_09390, sig:N596_09385, srq:SR187_2200, sip:N597_07255, ski:D7D50_05210, ful:C4N20_04100, sig:N596_08990